One subsystem of AGORA2 Succinatimonas hippei YIT 12066, a genome-scale metabolic model of Succinatimonas hippei YIT 12066, version 2.01: 10 reactions and 17 genes.

- D-Erythrose 4-phosphate + H2O + NAD+ <=> 4-Phospho-D-erythronate + 2 H+ + NADH in the cytosol. Erythrose 4-phosphate dehydrogenase (EC 1.2.1.72), encoded by 762983.3.1216.peg. MetaNetX MNXR1822.
- 4-Phospho-D-erythronate + NAD+ <=> H+ + NADH + 2-Oxo-3-hydroxy-4-phosphobutanoate in the cytosol. Erythronate 4-phosphate (4per) dehydrogenase (EC 1.1.1.290), encoded by 762983.3.1724_4.peg or 762983.3.1878_4.peg or 762983.3.1939_3.peg or 762983.3.1980_4.peg or 762983.3.284_4.peg or 762983.3.692_4.peg or 762983.3.832_4.peg or 762983.3.939_4.peg. MetaNetX MNXR4160.
- L-glutamate + 2-Oxo-3-hydroxy-4-phosphobutanoate <=> 2-Oxoglutarate + O-Phospho-4-hydroxy-L-threonine in the cytosol. O-Phospho-4-hydroxy-L-threonine:2-oxoglutarate aminotransferase (EC 2.6.1.52), encoded by 762983.3.1593.peg. MetaNetX MNXR32039.
- H2O + O-Phospho-4-hydroxy-L-threonine => 4-Hydroxy-L-threonine + phosphate in the cytosol. 4-Hydroxy-L-threonine synthase (EC 4.2.3.1), encoded by 762983.3.peg.518. MetaNetX MNXR239.
- 1-deoxy-D-xylulose 5-phosphate + NAD+ + O-Phospho-4-hydroxy-L-threonine => CO2 + 2 H2O + H+ + NADH + Pyridoxine 5-phosphate + phosphate in the cytosol. Pyridoxine 5-phosphate synthase (EC 2.6.99.2), encoded by 762983.3.peg.1069.
- O2 + Pyridoxine 5-phosphate => Hydrogen peroxide + Pyridoxal 5-phosphate in the cytosol. Pyridoxine 5-Phosphate Oxidase (EC 1.4.3.5), encoded by 762983.3.447.peg. MetaNetX MNXR4138.
- NAD+ + Pyridoxine 5-phosphate => H+ + NADH + Pyridoxal 5-phosphate in the cytosol. pyridoxine 5-phosphate oxidase (anaerboic (EC 1.4.3.5), encoded by 762983.3.peg.447.
- NAD+ + O-Phospho-4-hydroxy-L-threonine <=> 2-Amino-3-oxo-4-phosphonooxybutyrate + H+ + NADH in the cytosol. NAD-dependent threonine 4-phosphate dehydrogenase (EC 1.1.1.262), encoded by 762983.3.628_6.peg or 762983.3.834_7.peg. MetaNetX MNXR85368.
- 3-Amino-2-oxopropyl phosphate + 1-deoxy-D-xylulose 5-phosphate => 2 H2O + H+ + Pyridoxine 5-phosphate + phosphate in the cytosol. pyridoxine 5-phosphate synthase (EC 2.6.99.2), encoded by 762983.3.1069.peg. MetaNetX MNXR8716.
- H2O + O2 + Pyridoxamine 5-phosphate => Hydrogen peroxide + Ammonium + Pyridoxal 5-phosphate in the cytosol. Pyridoxamine 5-Phosphate Oxidase (EC 1.4.3.5), encoded by 762983.3.peg.447. MetaNetX MNXR84084.

Genes: 762983.3.peg.518, 762983.3.1216.peg, 762983.3.1593.peg, 762983.3.447.peg, 762983.3.peg.447, 762983.3.peg.1069, 762983.3.1069.peg, 762983.3.1724_4.peg, 762983.3.1878_4.peg, 762983.3.1939_3.peg, 762983.3.1980_4.peg, 762983.3.284_4.peg, 762983.3.692_4.peg, 762983.3.832_4.peg, 762983.3.939_4.peg, 762983.3.628_6.peg, 762983.3.834_7.peg

Subsystem: Vitamin B6 metabolism